S-adenosyl-L-methionine biosynthesis in Sulfoacidibacillus thermotolerans

Class: Amino-acid biosynthesis. Proteins placed by automatic annotation (unreviewed entries).

Sub-pathway: S-adenosyl-L-methionine from L-methionine
Step 1 of 1: methionine adenosyltransferase (EC 2.5.1.6). Genes: metK (BM613_09355, A0A2U3D7P4)
  L-methionine + ATP + H2O = S-adenosyl-L-methionine + phosphate + diphosphate [RHEA:21080]
